A KEGG organism pathway
Organism: Dokdonia sp. 4H-3-7-5 (Prokaryotes > Bacteria > Bacteroidota > Dokdonia)
Projected from a reference pathway through KEGG orthologs, so not all of it need apply to this organism.

Genes:
Krodi_0247: RNA binding S1 domain protein [K02945]
Krodi_0686: ribosomal protein S2 [K02967]
Krodi_1837: ribosomal protein S3 [K02982]
Krodi_1856: ribosomal protein S4 [K02986]
Krodi_1848: ribosomal protein S5 [K02988]
Krodi_2601: ribosomal protein S6 [K02990]
Krodi_1828: ribosomal protein S7 [K02992]
Krodi_1845: ribosomal protein S8 [K02994]
Krodi_0685: ribosomal protein S9 [K02996]
Krodi_1830: ribosomal protein S10 [K02946]
Krodi_1855: 30S ribosomal protein S11 [K02948]
Krodi_1827: ribosomal protein S12 [K02950]
Krodi_1854: 30S ribosomal protein S13 [K02952]
Krodi_1844: ribosomal protein S14 [K02954]
Krodi_0511: ribosomal protein S15 [K02956]
Krodi_0848: ribosomal protein S16 [K02959]
Krodi_1840: 30S ribosomal protein S17 [K02961]
Krodi_2602: ribosomal protein S18 [K02963]
Krodi_1835: ribosomal protein S19 [K02965]
Krodi_2134: ribosomal protein S20 [K02968]
Krodi_0374: ribosomal protein S21 [K02970]
Krodi_0367: ribosomal protein L1 [K02863]
Krodi_1834: ribosomal protein L2 [K02886]
Krodi_1831: 50S ribosomal protein L3 [K02906]
Krodi_1832: ribosomal protein L4/L1e [K02926]
Krodi_1843: 50S ribosomal protein L5 [K02931]
Krodi_1846: ribosomal protein L6 [K02933]
Krodi_0365: ribosomal protein L7/L12 [K02935]
Krodi_2603: ribosomal protein L9 [K02939]
Krodi_0366: ribosomal protein L10 [K02864]
Krodi_0368: ribosomal protein L11 [K02867]
Krodi_0684: ribosomal protein L13 [K02871]
Krodi_1841: ribosomal protein L14 [K02874]
Krodi_1850: ribosomal protein L15 [K02876]
Krodi_1838: ribosomal protein L16 [K02878]
Krodi_1858: ribosomal protein L17 [K02879]
Krodi_1847: ribosomal protein L18 [K02881]
Krodi_2133: ribosomal protein L19 [K02884]
Krodi_2110: ribosomal protein L20 [K02887]
Krodi_1746: ribosomal protein L21 [K02888]
Krodi_1836: ribosomal protein L22 [K02890]
Krodi_1833: Ribosomal protein L25/L23 [K02892]
Krodi_1842: ribosomal protein L24 [K02895]
Krodi_0997: ribosomal 5S rRNA E-loop binding protein Ctc/L25/TL5 [K02897]
Krodi_1747: ribosomal protein L27 [K02899]
Krodi_0397: ribosomal protein L28 [K02902]
Krodi_1839: ribosomal protein L29 [K02904]
Krodi_1849: ribosomal protein L30 [K02907]
Krodi_0047: ribosomal protein L31 [K02909]
Krodi_0664: ribosomal protein L32 [K02911]
Krodi_0396: ribosomal protein L33 [K02913]
Krodi_2200: ribosomal protein L34 [K02914]
Krodi_2111: ribosomal protein L35 [K02916]
Krodi_1853: ribosomal protein L36 [K02919]
Krodi_R0042: 16S ribosomal RNA [K01977]
Krodi_R0035: 16S ribosomal RNA [K01977]
Krodi_R0023: 16S ribosomal RNA [K01977]
Krodi_R0026: 23S ribosomal RNA [K01980]
Krodi_R0045: 23S ribosomal RNA [K01980]
Krodi_R0038: 23S ribosomal RNA [K01980]
Krodi_R0027: 5S ribosomal RNA [K01985]
Krodi_R0046: 5S ribosomal RNA [K01985]
Krodi_R0039: 5S ribosomal RNA [K01985]

This pathway is Ribosome - Dokdonia sp. 4H-3-7-5.
KEGG pathway kdi03010
Class: Genetic Information Processing > Translation
